Cellular respiration > oxidative phosphorylation > NADH dehydrogenase complex > non-core modules > beta subcomplex
Populus trichocarpa, MapMan bin assignment (PLAZA 5.0)

Identifier: 2.4.1.4.2
Parent bin: Cellular respiration > oxidative phosphorylation > NADH dehydrogenase complex > non-core modules
Child terms with annotated genes: Cellular respiration > oxidative phosphorylation > NADH dehydrogenase complex > non-core modules > beta subcomplex > component NDUFB1 (2); Cellular respiration > oxidative phosphorylation > NADH dehydrogenase complex > non-core modules > beta subcomplex > component NDUFB2 (2); Cellular respiration > oxidative phosphorylation > NADH dehydrogenase complex > non-core modules > beta subcomplex > component NDUFB3 (1); Cellular respiration > oxidative phosphorylation > NADH dehydrogenase complex > non-core modules > beta subcomplex > component NDUFB4 (1); Cellular respiration > oxidative phosphorylation > NADH dehydrogenase complex > non-core modules > beta subcomplex > component NDUFB7 (2); Cellular respiration > oxidative phosphorylation > NADH dehydrogenase complex > non-core modules > beta subcomplex > component NDUFB8 (1); Cellular respiration > oxidative phosphorylation > NADH dehydrogenase complex > non-core modules > beta subcomplex > component NDUFB9 (2); Cellular respiration > oxidative phosphorylation > NADH dehydrogenase complex > non-core modules > beta subcomplex > component NDUFB10 (2); Cellular respiration > oxidative phosphorylation > NADH dehydrogenase complex > non-core modules > beta subcomplex > component NDUFB11 (2)

Cellular respiration > oxidative phosphorylation > NADH dehydrogenase complex > non-core modules > beta subcomplex > component NDUFB1 (2):
LOC7453682 LOC7463693

Cellular respiration > oxidative phosphorylation > NADH dehydrogenase complex > non-core modules > beta subcomplex > component NDUFB2 (2):
- LOC7494677 (NADH dehydrogenase [ubiquinone] 1 beta subcomplex subunit 2)
- LOC7474584 (NADH dehydrogenase [ubiquinone] 1 beta subcomplex subunit 2)

Cellular respiration > oxidative phosphorylation > NADH dehydrogenase complex > non-core modules > beta subcomplex > component NDUFB3 (1):
- LOC18098377 (NADH dehydrogenase [ubiquinone] 1 beta subcomplex subunit 3-B)

Cellular respiration > oxidative phosphorylation > NADH dehydrogenase complex > non-core modules > beta subcomplex > component NDUFB4 (1):
LOC7485513

Cellular respiration > oxidative phosphorylation > NADH dehydrogenase complex > non-core modules > beta subcomplex > component NDUFB7 (2):
- LOC7459082 (NADH dehydrogenase [ubiquinone] 1 beta subcomplex subunit 7)
- LOC7457835 (NADH dehydrogenase [ubiquinone] 1 beta subcomplex subunit 7)

Cellular respiration > oxidative phosphorylation > NADH dehydrogenase complex > non-core modules > beta subcomplex > component NDUFB8 (1):
LOC18093975

Cellular respiration > oxidative phosphorylation > NADH dehydrogenase complex > non-core modules > beta subcomplex > component NDUFB9 (2):
LOC7477841 LOC7494296

Cellular respiration > oxidative phosphorylation > NADH dehydrogenase complex > non-core modules > beta subcomplex > component NDUFB10 (2):
- LOC18105713 (NADH dehydrogenase [ubiquinone] 1 beta subcomplex subunit 10-B)
- LOC7487075 (NADH dehydrogenase [ubiquinone] 1 beta subcomplex subunit 10-B)

Cellular respiration > oxidative phosphorylation > NADH dehydrogenase complex > non-core modules > beta subcomplex > component NDUFB11 (2):
- LOC7468959 (uncharacterized LOC7468959)
- LOC18099852 (uncharacterized LOC18099852)
